Organism: Fusarium oligoseptatum. Proteins placed by automatic annotation (unreviewed entries).

Member: triose-phosphate isomerase (EC 5.3.1.1). Genes: CEP52_012917 (A0A428SW91), CEP52_009531 (A0A428TCQ7)
  D-glyceraldehyde 3-phosphate = dihydroxyacetone phosphate [RHEA:18585]
Member: phosphoenolpyruvate carboxykinase (ATP) (EC 4.1.1.49). Genes: CEP52_012652 (A0A428SXE4)
  oxaloacetate + ATP = phosphoenolpyruvate + ADP + CO2 [RHEA:18617]

Pathway: gluconeogenesis (carbohydrate biosynthesis) in Fusarium oligoseptatum.
